RNA processing > RNA homeostasis > Exosome complex > EXO9 core complex > component RRP45
Beta vulgaris subsp. vulgaris, MapMan bin assignment (MapMan store resource 534)

Identifier: 16.4.2.1.5
Parent bin: RNA processing > RNA homeostasis > Exosome complex > EXO9 core complex

Genes assigned to this bin (3):
- bv2_031860_ucyo
- bv2_037940_gdfe
- bv7_158780_iznj
